phaeogem Pylaiella littoralis: mevalonate pathway II (archaea)
Organism: Pylaiella littoralis
6 reactions and 15 genes.

1. (R)-Mevalonate:NADP+ oxidoreductase (CoA acylating)
   2 NADP+ + CoA + (R)-mevalonate <-> 2 H+ + 2 NADPH + (S)-3-hydroxy-3-methylglutaryl-CoA  (cytosol)
   Genes: P_littoralis_Contig70_53_1

2. (S)-3-Hydroxy-3-methylglutaryl-CoA acetoacetyl-CoA-lyase
   acetoacetyl-CoA + H2O + acetyl-CoA <-> H+ + CoA + (S)-3-hydroxy-3-methylglutaryl-CoA  (cytosol)
   Genes: (P_littoralis_Contig1091_10_3) or (P_littoralis_Contig121_49_13) or (P_littoralis_Contig686_23_1) or (P_littoralis_Contig1091_10_3 and P_littoralis_Contig121_49_13) or (P_littoralis_Contig1_391_49)

3. acetyl-CoA C-acetyltransferase
   2 acetyl-CoA <-> acetoacetyl-CoA + CoA  (cytosol)
   Genes: (P_littoralis_Contig308_5_4) or (P_littoralis_Contig168_84_2) or (P_littoralis_Contig209_10_1) or (P_littoralis_Contig71_67_1) or (P_littoralis_Contig153_4_4)

4. ATP:(R)-mevalonate 5-phosphotransferase
   (R)-mevalonate + ATP <-> H+ + (R)-5-phosphomevalonate + ADP  (cytosol)
   Genes: P_littoralis_Contig497_41_2

5. ATP:isopentenyl phosphate phosphotransferase
   3-methylbut-3-en-1-yl phosphate + ATP <-> 3-methylbut-3-en-1-yl diphosphate + ADP  (cytosol)
   Genes: P_littoralis_Contig8_100_1

6. Isopentenyl-diphosphate delta3-delta2-isomerase
   3-methylbut-3-en-1-yl diphosphate <-> prenyl diphosphate  (cytosol)
   Genes: (P_littoralis_Contig133_79_1) or (P_littoralis_Contig131_1_1) or (P_littoralis_Contig693_18_1)

Genes: P_littoralis_Contig70_53_1, P_littoralis_Contig308_5_4, P_littoralis_Contig168_84_2, P_littoralis_Contig209_10_1, P_littoralis_Contig71_67_1, P_littoralis_Contig153_4_4, P_littoralis_Contig1091_10_3, P_littoralis_Contig121_49_13, P_littoralis_Contig686_23_1, P_littoralis_Contig1_391_49, P_littoralis_Contig133_79_1, P_littoralis_Contig131_1_1, P_littoralis_Contig693_18_1, P_littoralis_Contig497_41_2, P_littoralis_Contig8_100_1